Organism: Nautilia profundicola AmH, genome GCF_000021725.1 (Campylobacterota); 9 of 12 orthologous groups of one pathway present.

- MetL1, Aspartate kinase (COG0527; EC 2.7.2.4): NAMH_RS05990 (WP_015902182.1, 402 aa)
- Asd, Aspartate-semialdehyde dehydrogenase (COG0136; EC 1.2.1.11): NAMH_RS03315 (WP_012663748.1, 343 aa)
- DapA, 4-hydroxy-tetrahydrodipicolinate synthase (COG0329; EC 4.3.3.7): NAMH_RS04755 (WP_012663884.1, 288 aa)
- DapB, 4-hydroxy-tetrahydrodipicolinate reductase (COG0289; EC 1.17.1.8): NAMH_RS07495 (WP_015902732.1, 253 aa)
- DapD, Tetrahydrodipicolinate N-succinyltransferase (COG2171; EC 2.3.1.117): NAMH_RS07790 (WP_012663956.1, 387 aa)
- AbgB, N-acetyldiaminopimelate deacetylase (COG1473; EC 3.5.1.47): NAMH_RS02970 (WP_015901871.1, 386 aa)
- DapF, Diaminopimelate epimerase (COG0253; EC 5.1.1.7): NAMH_RS08840 (WP_015902648.1, 242 aa)
- LysA, Diaminopimelate decarboxylase (COG0019; EC 4.1.1.20): NAMH_RS00535 (WP_012663927.1, 371 aa), NAMH_RS03490 (WP_015901984.1, 444 aa), NAMH_RS05450 (WP_015902548.1, 400 aa)
- Saccharopine reductase, EC 1.5.1.10 (COG1748): NAMH_RS01110 (WP_015902591.1, 405 aa), NAMH_RS01115 (WP_012663949.1, 398 aa)
Not found in this genome: ARO8 (COG1167), LysX (COG0189), Lys2b (COG3320)

Pathway or system: Lysine biosynthesis.
